L-histidine degradation into L-glutamate in Photorhabdus asymbiotica subsp. asymbiotica ATCC 43949

Class: Amino-acid degradation. Proteins placed by automatic annotation (unreviewed entries).

Sub-pathway: N-formimidoyl-L-glutamate from L-histidine
Step 1 of 3: histidine ammonia-lyase (EC 4.3.1.3). Genes: hutH (PAU_01424, C7BT56)
  L-histidine = trans-urocanate + NH4(+) [RHEA:21232]
Step 2 of 3: urocanate hydratase (EC 4.2.1.49). Genes: hutU (PAU_01423, C7BT55)
  4-imidazolone-5-propanoate = trans-urocanate + H2O [RHEA:13101]
Step 3 of 3: imidazolonepropionase (EC 3.5.2.7). Genes: hutI (PAU_01420, C7BSK9)
  4-imidazolone-5-propanoate + H2O = N-formimidoyl-L-glutamate [RHEA:23660]

Sub-pathway: L-glutamate from N-formimidoyl-L-glutamate (hydrolase route)
Step 1 of 1: formimidoylglutamase (EC 3.5.3.8). Genes: hutG (PAU_01421, C7BSL0)
  N-formimidoyl-L-glutamate + H2O = formamide + L-glutamate [RHEA:22492]
